A KEGG organism pathway
Organism: Ehrlichia sp. JZT12 (Prokaryotes > Bacteria > Alphaproteobacteria > Ehrlichia)
Derived from the reference map by orthology, which does not show that the pathway is active here.

Genes
mutS (K6025_02140): (GenBank) DNA mismatch repair protein MutS [K03555]
mutL (K6025_01870): (GenBank) DNA mismatch repair endonuclease MutL [K03572]
K6025_01995: UvrD-helicase domain-containing protein [K03657; EC 5.6.2.4]
xseA (K6025_00570): (GenBank) exodeoxyribonuclease VII large subunit [K03601; EC 3.1.11.6]
xseB (K6025_05440): (GenBank) exodeoxyribonuclease VII small subunit [K03602; EC 3.1.11.6]
recJ (K6025_00985): (GenBank) single-stranded-DNA-specific exonuclease RecJ [K07462; EC 3.1.-.-]
ssb (K6025_02170): (GenBank) single-stranded DNA-binding protein [K03111]
dnaN (K6025_01385): (GenBank) DNA polymerase III subunit beta [K02338; EC 2.7.7.7]
dnaX (K6025_00745): (GenBank) DNA polymerase III subunit gamma/tau [K02343; EC 2.7.7.7]
holA (K6025_00220): (GenBank) DNA polymerase III subunit delta [K02340; EC 2.7.7.7]
K6025_02220: AAA family ATPase [K02341; EC 2.7.7.7]
dnaQ (K6025_03750): (GenBank) DNA polymerase III subunit epsilon [K02342; EC 2.7.7.7]
ligA (K6025_04775): (GenBank) NAD-dependent DNA ligase LigA [K01972; EC 6.5.1.2]

Name of this pathway: Mismatch repair - Ehrlichia sp. JZT12
KEGG pathway ehj03430
Class: Genetic Information Processing > Replication and repair
